Nitrate reduction (assimilation) in Klebsiella pneumoniae IS43

Class: Nitrogen metabolism. Proteins placed by automatic annotation (unreviewed entries).

Other members. Genes: W1DLU1
